One subsystem of phaeogem Laminaria digitata MALE, a genome-scale metabolic model of Laminaria digitata: 3 reactions and 6 genes.

- (S)-ureidoglycolate + NAD(P)+ → N-carbamoyl-2-oxoglycine + NAD(P)H + H+ in the cytosol. (S)-Ureidoglycolate:NAD+ oxidoreductase, encoded by L_digitata_M_contig81178_1_1 and L_digitata_M_contig64666_1_1 and L_digitata_M_contig67379_1_1 and L_digitata_M_contig136431_1_1 and L_digitata_M_contig109193_1_1 and L_digitata_M_contig2493_1_2.
- carbamate + 2 H+ → CO2 + ammonium in the cytosol. cyanase, no gene assigned.
- (S)-ureidoglycolate + NAD+ → N-carbamoyl-2-oxoglycine + NADH + H+ in the cytosol. (S)-Ureidoglycolate:NAD+ oxidoreductase, encoded by L_digitata_M_contig81178_1_1 and L_digitata_M_contig64666_1_1 and L_digitata_M_contig67379_1_1 and L_digitata_M_contig136431_1_1 and L_digitata_M_contig109193_1_1 and L_digitata_M_contig2493_1_2.

Subsystem: allantoin degradation IV (anaerobic)